One subsystem of AGORA2 Haemophilus parahaemolyticus CCUG 3716 3716T, a genome-scale metabolic model of Haemophilus parahaemolyticus CCUG 3716 3716T, version 2.01: 6 reactions and 4 genes.
Reactions are grouped by the subsystem they have in other AGORA2 strains.

1. hydroxyethylthiazole kinase, EC 2.7.1.50
   4-Methyl-5-(2-hydroxyethyl)-thiazole + ATP → 4-Methyl-5-(2-phosphoethyl)-thiazole + ADP + H+  (cytoplasm)
   Genes: B0185_RS00745

2. thiamine-phosphate diphosphorylase, EC 2.5.1.3
   2-Methyl-4-amino-5-hydroxymethylpyrimidine diphosphate + 4-Methyl-5-(2-phosphoethyl)-thiazole + H+ → Diphosphate + Thiamin monophosphate  (cytoplasm)
   Genes: B0185_RS00735

3. thiamine-phosphate kinase, EC 2.7.4.16
   ATP + Thiamin monophosphate → ADP + Thiamine diphosphate  (cytoplasm)
   Genes: B0185_RS00060

4. hydroxymethylpyrimidine kinase (ATP), EC 2.7.1.49
   4-Amino-5-hydroxymethyl-2-methylpyrimidine + ATP → 4-Amino-2-methyl-5-phosphomethylpyrimidine + ADP + H+  (cytoplasm)
   Genes: B0185_RS00740

5. phosphomethylpyrimidine kinase, EC 2.7.4.7
   4-Amino-2-methyl-5-phosphomethylpyrimidine + ATP → 2-Methyl-4-amino-5-hydroxymethylpyrimidine diphosphate + ADP  (cytoplasm)
   Genes: B0185_RS00740

6. Thiamin Pyrophosphokinase (Ec 2.7.6.2)
   ATP + Thiamin → AMP + H+ + Thiamine diphosphate  (cytoplasm)

Subsystem: Thiamine metabolism